Mannan Metabolism in Fictibacillus enclensis NIO 1003
Subsystem of EMBL GEMs Fictibacillus enclensis NIO 1003, a genome-scale metabolic model of Fictibacillus enclensis NIO 1003. It holds 3 reactions and 1 gene.
The model file names no subsystems; reactions are grouped by the subsystem or pathway that their identifiers have in BiGG, VMH, KEGG or MetaCyc, so a group may be only a fragment of its pathway.

reaction | equation | compartment | EC | gene rule | PMID
Mannase | H2O + Mannotetraose -> D-Mannose + Mannotriose (beta-1,4) | cytosol | - | WP_061975144.1 | -
Mannase | H2O + Mannotriose (beta-1,4) -> D-Mannose + Mannobiose (beta-1,4) | cytosol | - | WP_061975144.1 | -
Mannase | H2O + Mannobiose (beta-1,4) -> 2 D-Mannose | cytosol | - | WP_061975144.1 | -